Organism: Cenchrus purpureus
Source: MapMan bin assignment (PLAZA 5.0)

Qa-type SNARE components (35):
GWHGAORA033867, GWHGAORA035268, GWHGAORA013579, GWHGAORA019937, GWHGAORA006867, GWHGAORA022155, GWHGAORA039182, GWHGAORA048837, GWHGAORA050667, GWHGAORA041096, GWHGAORA021685, GWHGAORA029648, GWHGAORA004236, GWHGAORA048875, GWHGAORA041828, GWHGAORA006804, GWHGAORA051028, GWHGAORA010157, GWHGAORA033142, GWHGAORA019549, GWHGAORA010714, GWHGAORA058833, GWHGAORA062414, GWHGAORA017633, GWHGAORA046762,
GWHGAORA016754, GWHGAORA056862, GWHGAORA022125, GWHGAORA065181, GWHGAORA056465, GWHGAORA015815, GWHGAORA062817, GWHGAORA060375, GWHGAORA053883, GWHGAORA024937

Qb-type SNARE components (21):
GWHGAORA006166, GWHGAORA008134, GWHGAORA015124, GWHGAORA015150, GWHGAORA019031, GWHGAORA027675, GWHGAORA028831, GWHGAORA031907, GWHGAORA032655, GWHGAORA043679, GWHGAORA043691, GWHGAORA044558, GWHGAORA047635, GWHGAORA049709, GWHGAORA051549, GWHGAORA051582, GWHGAORA051931, GWHGAORA056094, GWHGAORA057722, GWHGAORA058161, GWHGAORA060891

Qbc-type SNARE components (5):
GWHGAORA026704, GWHGAORA023864, GWHGAORA055035, GWHGAORA059297, GWHGAORA023679

Qc-type SNARE components (27):
GWHGAORA003801 GWHGAORA003821 GWHGAORA006492 GWHGAORA008317 GWHGAORA008384 GWHGAORA011377 GWHGAORA012383 GWHGAORA022022 GWHGAORA022044 GWHGAORA025837 GWHGAORA026029 GWHGAORA026499 GWHGAORA029976 GWHGAORA030045 GWHGAORA030047 GWHGAORA037334 GWHGAORA037343 GWHGAORA038762 GWHGAORA042789 GWHGAORA046318 GWHGAORA046347 GWHGAORA049309 GWHGAORA049326 GWHGAORA054209 GWHGAORA054833
GWHGAORA061154 GWHGAORA062481

R-type SNARE longin components (32):
GWHGAORA046351, GWHGAORA061222, GWHGAORA046321, GWHGAORA047211, GWHGAORA026339, GWHGAORA040615, GWHGAORA034350, GWHGAORA046752, GWHGAORA043761, GWHGAORA034423, GWHGAORA029980, GWHGAORA065025, GWHGAORA017145, GWHGAORA050505, GWHGAORA029879, GWHGAORA020101, GWHGAORA053416, GWHGAORA032599, GWHGAORA025643, GWHGAORA009352, GWHGAORA063930, GWHGAORA017171, GWHGAORA013945, GWHGAORA030807, GWHGAORA047005,
GWHGAORA040598, GWHGAORA030040, GWHGAORA012355, GWHGAORA047046, GWHGAORA045553, GWHGAORA037307, GWHGAORA035422

Non-SNARE-type phytolongin (3):
GWHGAORA013848, GWHGAORA013519, GWHGAORA035525

MapMan bin: Vesicle trafficking > post-Golgi trafficking > target membrane fusion > membrane fusion complexes
Identifier: 22.3.5.1
Parent bin: Vesicle trafficking > post-Golgi trafficking > target membrane fusion
Child terms with annotated genes: Vesicle trafficking > post-Golgi trafficking > target membrane fusion > membrane fusion complexes > Qa-type SNARE components (35); Vesicle trafficking > post-Golgi trafficking > target membrane fusion > membrane fusion complexes > Qb-type SNARE components (21); Vesicle trafficking > post-Golgi trafficking > target membrane fusion > membrane fusion complexes > Qbc-type SNARE components (5); Vesicle trafficking > post-Golgi trafficking > target membrane fusion > membrane fusion complexes > Qc-type SNARE components (27); Vesicle trafficking > post-Golgi trafficking > target membrane fusion > membrane fusion complexes > R-type SNARE longin components (32); Vesicle trafficking > post-Golgi trafficking > target membrane fusion > membrane fusion complexes > non-SNARE-type phytolongin (3)
